Pathway: Glycine, serine and threonine metabolism - Quillaja saponaria (soapbark tree)
KEGG pathway qsa00260
Organism: Quillaja saponaria (soapbark tree) (Eukaryotes > Plants > Eudicots > Quillaja family)
Genes are placed on KEGG's reference pathway by orthology. The organism may not use every step.
Class: Metabolism > Amino acid metabolism

[Threonine biosynthesis, aspartate => homoserine => threonine (module M00018, complete in this genome)]
Step 1: L-Aspartate => 4-Phospho-L-aspartate. ATP + L-Aspartate <=> ADP + 4-Phospho-L-aspartate (R00480, EC 2.7.2.4). Catalysed by aspartate kinase: O6P43_013396; bifunctional aspartokinase / homoserine dehydrogenase 1: O6P43_025928, O6P43_032486.
Step 2: 4-Phospho-L-aspartate => L-Aspartate 4-semialdehyde. L-Aspartate 4-semialdehyde + Orthophosphate + NADP+ <=> 4-Phospho-L-aspartate + NADPH + H+ (R02291, EC 1.2.1.11). Catalysed by aspartate-semialdehyde dehydrogenase: O6P43_013092.
Step 3: L-Aspartate 4-semialdehyde <=> L-Homoserine. L-Homoserine + NAD+ <=> L-Aspartate 4-semialdehyde + NADH + H+ (R01773, EC 1.1.1.3). Catalysed by bifunctional aspartokinase / homoserine dehydrogenase 1: O6P43_025928, O6P43_032486. Alternatively: L-Homoserine + NADP+ <=> L-Aspartate 4-semialdehyde + NADPH + H+ (R01775, EC 1.1.1.3). Catalysed by bifunctional aspartokinase / homoserine dehydrogenase 1: O6P43_025928, O6P43_032486.
Step 4: L-Homoserine => O-Phospho-L-homoserine. ATP + L-Homoserine <=> ADP + O-Phospho-L-homoserine (R01771, EC 2.7.1.39). Catalysed by homoserine kinase: O6P43_011375, O6P43_002198.
Step 5: O-Phospho-L-homoserine => L-Threonine. O-Phospho-L-homoserine + H2O <=> L-Threonine + Orthophosphate (R01466, EC 4.2.3.1). Catalysed by threonine synthase: O6P43_027581, O6P43_018348, O6P43_002703, O6P43_022446.

[Serine biosynthesis, glycerate-3P => serine (module M00020, complete in this genome)]
Step 1: 3-Phospho-D-glycerate <=> 3-Phosphonooxypyruvate. 3-Phospho-D-glycerate + NAD+ <=> 3-Phosphonooxypyruvate + NADH + H+ (R01513, EC 1.1.1.95). Catalysed by D-3-phosphoglycerate dehydrogenase / 2-oxoglutarate reductase: O6P43_017897, O6P43_027982, O6P43_011766, O6P43_018965, O6P43_031067.
Step 2: 3-Phosphonooxypyruvate <=> O-Phospho-L-serine. O-Phospho-L-serine + 2-Oxoglutarate <=> 3-Phosphonooxypyruvate + L-Glutamate (R04173, EC 2.6.1.52). Catalysed by phosphoserine aminotransferase: O6P43_024947, O6P43_033529.
Step 3: O-Phospho-L-serine => L-Serine. O-Phospho-L-serine + H2O <=> L-Serine + Orthophosphate (R00582, EC 3.1.3.3). Catalysed by phosphoserine phosphatase: O6P43_022910.

[Betaine biosynthesis, choline => betaine (module M00555, complete in this genome)]
Step 1: Choline => Betaine aldehyde. Choline + Oxygen + 2 Reduced ferredoxin + 2 H+ <=> Betaine aldehyde + 2 H2O + 2 Oxidized ferredoxin (R07409, EC 1.14.15.7). Catalysed by choline monooxygenase: O6P43_022382.
Step 2: Betaine aldehyde => Betaine. Betaine aldehyde + NAD+ + H2O <=> Betaine + NADH + 2 H+ (R02565, EC 1.2.1.8). Catalysed by betaine-aldehyde dehydrogenase: O6P43_030914, O6P43_022755; aldehyde dehydrogenase family 7 member A1: O6P43_002655, O6P43_022502. Alternatively: Betaine aldehyde + NADP+ + H2O <=> Betaine + NADPH + 2 H+ (R02566, EC 1.2.1.8). Catalysed by betaine-aldehyde dehydrogenase: O6P43_030914, O6P43_022755; aldehyde dehydrogenase family 7 member A1: O6P43_002655, O6P43_022502.

[Glycine cleavage system (module M00621, complete in this genome)]
Step 1: Glycine + Lipoylprotein <=> [Protein]-S8-aminomethyldihydrolipoyllysine + CO2 (R03425, EC 1.4.4.2). Catalysed by glycine cleavage system P protein (glycine dehydrogenase): O6P43_019093, O6P43_015905.
Step 2: [Protein]-S8-aminomethyldihydrolipoyllysine + Tetrahydrofolate <=> Dihydrolipoylprotein + 5,10-Methylenetetrahydrofolate + Ammonia (R04125, EC 2.1.2.10). Catalysed by glycine cleavage system T protein (aminomethyltransferase): O6P43_006467, O6P43_011937.
Step 3: Dihydrolipoylprotein => Lipoylprotein. Dihydrolipoylprotein + NAD+ <=> Lipoylprotein + NADH + H+ (R03815, EC 1.8.1.4). Catalysed by dihydrolipoyl dehydrogenase: O6P43_003631, O6P43_003717, O6P43_021830, O6P43_021907.
Step 4: From the substrate of step 2: Glycine + Tetrahydrofolate => Ammonia + 5,10-Methylenetetrahydrofolate. Glycine + Tetrahydrofolate + NAD+ <=> 5,10-Methylenetetrahydrofolate + Ammonia + CO2 + NADH + H+ (R01221, EC 1.4.1.27). Catalysed by glycine cleavage system P protein (glycine dehydrogenase): O6P43_019093, O6P43_015905; dihydrolipoyl dehydrogenase: O6P43_003631, O6P43_003717, O6P43_021830, O6P43_021907; glycine cleavage system T protein (aminomethyltransferase): O6P43_006467, O6P43_011937; glycine cleavage system H protein: O6P43_033986, O6P43_024467, O6P43_013285.

[Betaine degradation, bacteria, betaine => pyruvate (module M00975, partly present)]
Step 1: Betaine => N,N-Dimethylglycine. Reaction R13016. No gene is listed for this step.
Step 2: N,N-Dimethylglycine => Sarcosine. Reaction R01564 or R01565 or R13028. No gene is listed for this step.
Step 3: Sarcosine => Glycine. Sarcosine + H2O + Oxygen <=> Glycine + Formaldehyde + Hydrogen peroxide (R00610, EC 1.5.3.1). Catalysed by sarcosine oxidase / L-pipecolate oxidase: O6P43_019339, O6P43_015575.
Step 4: Glycine <=> L-Serine. 5,10-Methylenetetrahydrofolate + Glycine + H2O <=> Tetrahydrofolate + L-Serine (R00945, EC 2.1.2.1). Catalysed by glycine hydroxymethyltransferase: O6P43_034395, O6P43_023578, O6P43_023579, O6P43_025184, O6P43_002603, O6P43_019079, O6P43_012213, O6P43_019537, O6P43_019698, O6P43_031509, O6P43_015248, O6P43_015923, O6P43_033297.
Step 5: L-Serine => Pyruvate. L-Serine <=> Pyruvate + Ammonia (R00220, EC 4.3.1.19). Catalysed by threonine dehydratase: O6P43_009491, O6P43_000410, O6P43_000411, O6P43_005855.

[Further reactions]
* L-Threonine <=> Glycine. L-Threonine <=> Glycine + Acetaldehyde (R00751, EC 4.1.2.48). Catalysed by threonine aldolase: O6P43_007683, O6P43_011260.
* Aminoacetone => Methylglyoxal. Aminoacetone + H2O + Oxygen <=> Methylglyoxal + Ammonia + Hydrogen peroxide (R02529, EC 1.4.3.21). Catalysed by primary-amine oxidase: O6P43_024298, O6P43_025250, O6P43_003375, O6P43_021576, O6P43_021577, O6P43_006451, O6P43_022668.
* Glycine <=> Glyoxylate. Glycine + 2-Oxoglutarate <=> Glyoxylate + L-Glutamate (R00372, EC 2.6.1.4, 2.6.1.44). Catalysed by alanine-glyoxylate transaminase / (R)-3-amino-2-methylpropionate-pyruvate transaminase: O6P43_016507, O6P43_026319, O6P43_020424, O6P43_030424; alanine-glyoxylate transaminase / serine-glyoxylate transaminase / serine-pyruvate transaminase: O6P43_021002, O6P43_014731; glutamate--glyoxylate aminotransferase: O6P43_025253, O6P43_033206.
* Glycine <=> L-Allothreonine. L-Allothreonine <=> Glycine + Acetaldehyde (R06171, EC 4.1.2.48). Catalysed by threonine aldolase: O6P43_007683, O6P43_011260.
* L-Threonine => 2-Oxobutanoate. L-Threonine <=> 2-Oxobutanoate + Ammonia (R00996, EC 4.3.1.19). Catalysed by threonine dehydratase: O6P43_009491, O6P43_000410, O6P43_000411, O6P43_005855.
* L-Serine <=> Hydroxypyruvate. L-Serine + Pyruvate <=> Hydroxypyruvate + L-Alanine (R00585, EC 2.6.1.51). Catalysed by alanine-glyoxylate transaminase / serine-glyoxylate transaminase / serine-pyruvate transaminase: O6P43_021002, O6P43_014731.
* L-Serine <=> Glycine. L-Serine + Glyoxylate <=> Hydroxypyruvate + Glycine (R00588, EC 2.6.1.45). Catalysed by alanine-glyoxylate transaminase / serine-glyoxylate transaminase / serine-pyruvate transaminase: O6P43_021002, O6P43_014731.
* L-Serine <=> D-Serine (R00589, EC 5.1.1.18). Catalysed by serine racemase: O6P43_034231, O6P43_024195.
* L-Serine => L-Tryptophan. L-Serine + Indoleglycerol phosphate <=> L-Tryptophan + D-Glyceraldehyde 3-phosphate + H2O (R02722, EC 4.2.1.20). Catalysed by tryptophan synthase alpha chain: O6P43_010568, O6P43_006959; tryptophan synthase beta chain: O6P43_013745, O6P43_021128, O6P43_031219; tryptophan synthase beta chain: O6P43_034568, O6P43_009242.
* D-Glycerate <=> Hydroxypyruvate. D-Glycerate + NAD+ <=> Hydroxypyruvate + NADH + H+ (R01388, EC 1.1.1.29, 1.1.1.81). Catalysed by glycerate dehydrogenase: O6P43_002131, O6P43_011446; glyoxylate/hydroxypyruvate reductase: O6P43_017517, O6P43_017522, O6P43_027135.
* D-Glycerate <=> Hydroxypyruvate. D-Glycerate + NADP+ <=> Hydroxypyruvate + NADPH + H+ (R01392, EC 1.1.1.79, 1.1.1.81). Catalysed by glyoxylate/hydroxypyruvate reductase: O6P43_017517, O6P43_017522, O6P43_027135.
* D-Glycerate => 3-Phospho-D-glycerate. ATP + D-Glycerate <=> ADP + 3-Phospho-D-glycerate (R01514, EC 2.7.1.31). Catalysed by D-glycerate 3-kinase: O6P43_018087.
* 2-Phospho-D-glycerate <=> 3-Phospho-D-glycerate (R01518, EC 5.4.2.11, 5.4.2.12). Catalysed by 2,3-bisphosphoglycerate-dependent phosphoglycerate mutase: O6P43_019674, O6P43_030447, O6P43_015278; 2,3-bisphosphoglycerate-independent phosphoglycerate mutase: O6P43_001699, O6P43_030203; 2,3-bisphosphoglycerate-dependent phosphoglycerate mutase: O6P43_024700, O6P43_033801.

[Modules complete in this genome]
* Serine biosynthesis, glycerate-3P => serine (M00020)
* Threonine biosynthesis, aspartate => homoserine => threonine (M00018)
* Betaine biosynthesis, choline => betaine (M00555)
* Glycine cleavage system (M00621)
